EMBL GEMs Labrenzia alba CECT 7551: Reactions with no subsystem
Organism: Labrenzia alba CECT 7551
18 reactions and 18 genes.

- H+ + NADH + Ammonium + Pyruvate → L-Alanine + H2O + NAD+ in the cytosol. L-alanine dehydrogenase (EC 1.4.1.1), encoded by WP_055676370.1.
- 0.000215957 10-Formyltetrahydrofolate + 0.497466 L-Alanine + 0.000215957 S-Adenosyl-L-methionine + 0.286451 L-Arginine + 0.233442 L-Asparagine + 0.233442 L-Aspartate + 52.4155 ATP + 0.00504062 Calcium + 0.00504062 Chloride + 0.000557809 CoA + 9.68419e-05 Co2+ + 0.129292 CTP + 0.000686609 Cu2+ + 0.0886878 L-Cysteine + 0.0253397 DATP + 0.0261638 DCTP + 0.0261638 DGTP + 0.0253397 DTTP + 0.000215957 FAD + 0.00650293 Fe2+ + 0.00756142 Fe3+ + 0.254849 L-Glutamine + 0.254849 L-Glutamate + 0.59329 Glycine + 0.208303 GTP + 47.0666 H2O + 0.0917461 L-Histidine + 0.281354 L-Isoleucine + 0.189029 Potassium + 0.436303 L-Leucine + 0.332324 L-Lysine + 0.148832 L-Methionine + 0.00840103 Magnesium + 0.000215957 5,10-Methylenetetrahydrofolate + 0.000669178 Mn2+ + 9.68419e-05 Menaquinol 8 + 0.00177318 NAD+ + 0.000432883 NADP+ + 0.179414 L-Phenylalanine + 0.214074 L-Proline + 0.000215957 Pyridoxal 5'-phosphate + 0.000215957 Riboflavin + 0.208977 L-Serine + 0.004201 Sulfate + 0.000215957 5,6,7,8-Tetrahydrofolate + 0.000215957 Thiamine diphosphate + 0.245675 L-Threonine + 0.0550478 L-Tryptophan + 0.133541 L-Tyrosine + 0.0968419 Undecaprenyl-diphospho-N-acetylmuramoyl-(N-acetylglucosamine)-L-ala-D-glu-meso-2,6-diaminopimeloyl-D-ala-D-ala + 0.139553 UTP + 0.409798 L-Valine + 0.000330231 Zinc → 52.2462 ADP + 52.2462 H+ + 52.242 Phosphate + 0.749462 Diphosphate in the cytosol. Biomass reaction, no gene assigned.
- NAD+ + 1-Propanol ⇌ H+ + NADH + Propanal in the cytosol. Alcohol dehydrogenase (propanol) (EC 1.1.1.202), encoded by WP_055678544.1 or WP_055678948.1.
- (S)-3-Hydroxydodecanoyl-CoA ⇌ H2O + Trans Dodec 2 enoyl CoA in the cytosol. 3 hydroxyacyl CoA dehydratase  3 hydroxydodecanoyl CoA, encoded by WP_055674350.1 or WP_055678984.1.
- Glutaredoxin (oxidized) + 2 Reduced glutathione → Glutaredoxin (reduced) + Oxidized glutathione in the cytosol. Glutaredoxin reductase (EC 1.8.4.2), encoded by WP_055674170.1 or WP_055679323.1.
- 2 Reduced glutathione + S-Sulfo-L-cysteine ⇌ L-Cysteine + Oxidized glutathione + H+ + Sulfite in the cytosol. SCYSSL, no gene assigned.
- L-Cysteine + H+ + NADPH → L-Alanine + Hydrogen sulfide + NADP+ in the cytosol. Cysteine lyase (nadph), encoded by WP_055676760.1.
- L-Cysteine + O-Succinyl-L-homoserine → H+ + Succinate + L Cystathionine in the cytosol. O succinylhomoserine lyase  L cysteine, encoded by WP_055674743.1.
- H2O + L Cystathionine → 2-Oxobutanoate + L-Cysteine + Ammonium in the cytosol. Cystathionine g lyase, encoded by WP_055676591.1.
- Acetoacetyl-CoA + H+ + NADH ⇌ NAD+ + S 3 Hydroxybutyryl CoA in the cytosol. 3 hydroxyacyl CoA dehydrogenase  acetoacetyl CoA, encoded by WP_055679585.1.
- S 3 Hydroxybutyryl CoA ⇌ Crotonoyl-CoA + H2O in the cytosol. 3 hydroxyacyl CoA dehydratase  3 hydroxybutanoyl CoA, encoded by WP_055674350.1 or WP_055678984.1.
- Acetoacetyl-CoA + Acetyl-CoA + H2O → CoA + H+ + Hydroxymethylglutaryl CoA in the cytosol. Hydroxymethylglutaryl CoA synthase (ir) (EC 2.3.3.10), no gene assigned.
- 5-Formamido-1-(5-phospho-D-ribosyl)imidazole-4-carboxamide → H2O + IMP in the cytosol. IMP cyclohydrolase (EC 3.5.4.10), encoded by WP_055677798.1.
- H+ + NADH + O2 → Hydrogen peroxide + NAD+ in the cytosol. NADH oxidase (EC 1.6.3.3), encoded by WP_055674640.1 and WP_082436584.1.
- 3-Phospho-D-glyceroyl phosphate + ADP ⇌ 3-Phospho-D-glycerate + ATP in the cytosol. Phosphoglycerate kinase, encoded by WP_055677626.1.
- 3-Phospho-D-glycerate ⇌ D-Glycerate 2-phosphate in the cytosol. Phosphoglycerate mutase (EC 5.4.2.12), encoded by WP_055675338.1.
- L-Glutamate + N-Succinyl-2-L-amino-6-oxoheptanedioate → 2-Oxoglutarate + N-Succinyl-LL-2,6-diaminoheptanedioate in the cytosol. Succinyldiaminopimelate transaminase (EC 2.6.1.17), encoded by WP_055676018.1.
- D-Fructose → D-Glucose in the cytosol. Xylose isomerase (EC 5.3.1.5), encoded by WP_055677994.1.

Genes: WP_055676370.1, WP_055678544.1, WP_055678948.1, WP_055676760.1, WP_055676591.1, WP_055674350.1, WP_055678984.1, WP_055674170.1, WP_055679323.1, WP_055679585.1, WP_055677798.1, WP_055674640.1, WP_082436584.1, WP_055677626.1, WP_055675338.1, WP_055676018.1, WP_055674743.1, WP_055677994.1